# Protein biosynthesis > ribosome biogenesis > small ribosomal subunit (SSU) > SSU proteome > component RPS27a

Organism: Actinidia chinensis
Source: MapMan bin assignment (PLAZA 5.0)

Genes assigned to this bin (4):
- Actinidia06387
- Actinidia13496
- Actinidia15061
- Actinidia18496

Identifier: 17.1.3.1.29
Parent bin: Protein biosynthesis > ribosome biogenesis > small ribosomal subunit (SSU) > SSU proteome
